Pathway: Citrate cycle (TCA cycle) - Streptomyces malaysiensis HNM0141
KEGG pathway ssoi00020
Organism: Streptomyces malaysiensis HNM0141 (Prokaryotes > Bacteria > Actinomycetota > Streptomyces)
Genes are placed on KEGG's reference pathway by orthology. The organism may not use every step.
Class: Metabolism > Carbohydrate metabolism

The citrate cycle (TCA cycle, Krebs cycle) is an important aerobic pathway for the final steps of the oxidation of carbohydrates and fatty acids. The cycle starts with acetyl-CoA, the activated form of acetate, derived from glycolysis and pyruvate oxidation for carbohydrates and from beta oxidation of fatty acids. The two-carbon acetyl group in acetyl-CoA is transferred to the four-carbon compound of oxaloacetate to form the six-carbon compound of citrate. In a series of reactions two carbons in citrate are oxidized to CO2 and the reaction pathway supplies NADH for use in the oxidative phosphorylation and other metabolic processes. The pathway also supplies important precursor metabolites including 2-oxoglutarate. At the end of the cycle the remaining four-carbon part is transformed back to oxaloacetate. According to the genome sequence data, many organisms seem to lack genes for the full cycle, but contain genes for specific segments.

Citrate cycle (TCA cycle, Krebs cycle) (module M00009, complete in this genome)
Step 1: Acetyl-CoA + Oxaloacetate <=> Citrate. Citrate + CoA <=> Acetyl-CoA + H2O + Oxaloacetate (R00351, EC 2.3.3.1). Catalysed by citrate synthase: I1A49_17690, I1A49_20800, I1A49_46055.
Step 2: Citrate <=> Isocitrate. Citrate <=> cis-Aconitate + H2O (R01325, EC 4.2.1.3). Catalysed by aconitate hydratase: acnA (I1A49_33190). Then: Isocitrate <=> cis-Aconitate + H2O (R01900, EC 4.2.1.3). Catalysed by aconitate hydratase: acnA. Alternatively: Citrate <=> Isocitrate (R01324, EC 4.2.1.3). Catalysed by aconitate hydratase: acnA.
Step 3: Isocitrate => 2-Oxoglutarate. Isocitrate + NADP+ <=> Oxalosuccinate + NADPH + H+ (R01899, EC 1.1.1.42). Catalysed by isocitrate dehydrogenase: I1A49_35885, I1A49_46060. Then: Oxalosuccinate <=> 2-Oxoglutarate + CO2 (R00268, EC 1.1.1.42). Catalysed by isocitrate dehydrogenase: I1A49_35885, I1A49_46060. Alternatively: Isocitrate + NADP+ <=> 2-Oxoglutarate + CO2 + NADPH + H+ (R00267, EC 1.1.1.42). Catalysed by isocitrate dehydrogenase: I1A49_35885, I1A49_46060.
Step 4: 2-Oxoglutarate + Enzyme N6-(lipoyl)lysine => [Dihydrolipoyllysine-residue succinyltransferase] S-succinyldihydrolipoyllysine. Reaction R00621 then R03316 or R01700. No gene is listed for this step.
Step 5: [Dihydrolipoyllysine-residue succinyltransferase] S-succinyldihydrolipoyllysine <=> Succinyl-CoA + Enzyme N6-(dihydrolipoyl)lysine. Succinyl-CoA + Enzyme N6-(dihydrolipoyl)lysine <=> CoA + [Dihydrolipoyllysine-residue succinyltransferase] S-succinyldihydrolipoyllysine (R02570, EC 2.3.1.61). Catalysed by 2-oxoglutarate dehydrogenase E2 component (dihydrolipoamide succinyltransferase): I1A49_03805.
Step 6: Enzyme N6-(dihydrolipoyl)lysine <=> Enzyme N6-(lipoyl)lysine. Enzyme N6-(dihydrolipoyl)lysine + NAD+ <=> Enzyme N6-(lipoyl)lysine + NADH + H+ (R07618, EC 1.8.1.4). Catalysed by dihydrolipoyl dehydrogenase: lpdA (I1A49_13675), lpdA (I1A49_40695).
* Alternative to steps 4-5: 2-Oxoglutarate <=> Succinyl-CoA. 2 Reduced ferredoxin + Succinyl-CoA + CO2 + 2 H+ <=> 2 Oxidized ferredoxin + 2-Oxoglutarate + CoA (R01197, EC 1.2.7.11, 1.2.7.3). Catalysed by 2-oxoglutarate/2-oxoacid ferredoxin oxidoreductase subunit alpha: I1A49_26025; 2-oxoglutarate/2-oxoacid ferredoxin oxidoreductase subunit beta: I1A49_26020.
Step 7: Succinyl-CoA <=> Succinate. ATP + Succinate + CoA <=> ADP + Orthophosphate + Succinyl-CoA (R00405, EC 6.2.1.5). Catalysed by succinyl-CoA synthetase alpha subunit: sucD (I1A49_20490), sucD (I1A49_34915); succinyl-CoA synthetase beta subunit: sucC (I1A49_20495), sucC (I1A49_34910).
Step 8: Succinate <=> Fumarate. Quinone + Succinate <=> Hydroquinone + Fumarate (R02164, EC 1.3.5.1). Catalysed by succinate dehydrogenase flavoprotein subunit: I1A49_05920, I1A49_20305, I1A49_28910; succinate dehydrogenase iron-sulfur subunit: I1A49_05925, I1A49_20310, I1A49_28905; succinate dehydrogenase cytochrome b subunit: I1A49_05915, sdhC (I1A49_20295); succinate dehydrogenase membrane anchor subunit: I1A49_20300.
Step 9: Fumarate <=> (S)-Malate. (S)-Malate <=> Fumarate + H2O (R01082, EC 4.2.1.2). Catalysed by fumarate hydratase, class I: I1A49_28595; fumarate hydratase, class II: fumC (I1A49_03320), I1A49_04170, I1A49_28575.
Step 10: (S)-Malate <=> Oxaloacetate. (S)-Malate + NAD+ <=> Oxaloacetate + NADH + H+ (R00342, EC 1.1.1.37). Catalysed by malate dehydrogenase: I1A49_20450.

Further reactions
* Pyruvate <=> Acetyl-CoA. 2 Reduced ferredoxin + Acetyl-CoA + CO2 + 2 H+ <=> 2 Oxidized ferredoxin + Pyruvate + CoA (R01196, EC 1.2.7.11). Catalysed by 2-oxoglutarate/2-oxoacid ferredoxin oxidoreductase subunit alpha: I1A49_26025; 2-oxoglutarate/2-oxoacid ferredoxin oxidoreductase subunit beta: I1A49_26020.
* Pyruvate + Thiamin diphosphate => 2-(alpha-Hydroxyethyl)thiamine diphosphate. Pyruvate + Thiamin diphosphate <=> 2-(alpha-Hydroxyethyl)thiamine diphosphate + CO2 (R00014, EC 1.2.4.1). Catalysed by pyruvate dehydrogenase E1 component: I1A49_08770, aceE (I1A49_13690), aceE (I1A49_14915).
* 2-(alpha-Hydroxyethyl)thiamine diphosphate + Enzyme N6-(lipoyl)lysine <=> [Dihydrolipoyllysine-residue acetyltransferase] S-acetyldihydrolipoyllysine + Thiamin diphosphate (R03270, EC 1.2.4.1). Catalysed by pyruvate dehydrogenase E1 component: I1A49_08770, aceE.
* Oxaloacetate => Phosphoenolpyruvate. GTP + Oxaloacetate <=> GDP + Phosphoenolpyruvate + CO2 (R00431, EC 4.1.1.32). Catalysed by phosphoenolpyruvate carboxykinase (GTP): I1A49_28235.
* Oxaloacetate => Phosphoenolpyruvate. ITP + Oxaloacetate <=> IDP + Phosphoenolpyruvate + CO2 (R00726, EC 4.1.1.32). Catalysed by phosphoenolpyruvate carboxykinase (GTP): I1A49_28235.
* Pyruvate => Oxaloacetate. ATP + Pyruvate + HCO3- <=> ADP + Orthophosphate + Oxaloacetate (R00344, EC 6.4.1.1). Catalysed by pyruvate carboxylase: I1A49_04630.

Compounds on the reference map, across all species
Pyruvate; Acetyl-CoA; 2-Oxoglutarate; Oxaloacetate; Succinate; Thiamin diphosphate; Phosphoenolpyruvate; Succinyl-CoA; Fumarate; (S)-Malate; Citrate; Isocitrate; cis-Aconitate; 2-(alpha-Hydroxyethyl)thiamine diphosphate; Oxalosuccinate; 3-Carboxy-1-hydroxypropyl-ThPP; Enzyme N6-(lipoyl)lysine; Enzyme N6-(dihydrolipoyl)lysine; [Dihydrolipoyllysine-residue succinyltransferase] S-succinyldihydrolipoyllysine; [Dihydrolipoyllysine-residue acetyltransferase] S-acetyldihydrolipoyllysine

Modules complete in this genome
* Citrate cycle, first carbon oxidation, oxaloacetate => 2-oxoglutarate (M00010)
* Citrate cycle, second carbon oxidation, 2-oxoglutarate => oxaloacetate (M00011)
* Gluconeogenesis, oxaloacetate => fructose-6P (M00003)
* Citrate cycle (TCA cycle, Krebs cycle) (M00009)

Related pathways
* Glycolysis / Gluconeogenesis; Ascorbate and aldarate metabolism; Fatty acid biosynthesis; Fatty acid degradation; Oxidative phosphorylation; Arginine biosynthesis; Alanine, aspartate and glutamate metabolism; Valine, leucine and isoleucine degradation; Tyrosine metabolism; D-Amino acid metabolism; Glyoxylate and dicarboxylate metabolism
